EMBL GEMs Micromonospora inyonensis DSM 46123: Methylglyoxal Metabolism
Organism: Micromonospora inyonensis DSM 46123
4 reactions and 8 genes.
The model file names no subsystems; reactions are grouped by the subsystem or pathway that their identifiers have in BiGG, VMH, KEGG or MetaCyc, so a group may be only a fragment of its pathway.

reaction | equation | compartment | EC | gene rule | PMID
MGSA: Methylglyoxal synthase | Dihydroxyacetone phosphate => Methylglyoxal + Phosphate | cytosol | 4.2.3.3 | WP_091461398.1 (can also be spontaneous) | -
ALR2: Aldose reductase (methylglyoxal) | H+ + Methylglyoxal + NADPH => Acetol + NADP+ | cytosol | 1.1.1.- | WP_091451851.1 or WP_091457668.1 or WP_091457749.1 or WP_091459695.1 | -
LGTHL: Lactoylglutathione lyase | Reduced glutathione + Methylglyoxal => (R)-S-Lactoylglutathione | cytosol | 4.4.1.5 | WP_091464244.1 | -
GLYOX: Hydroxyacylglutathione hydrolase | H2O + (R)-S-Lactoylglutathione => Reduced glutathione + H+ + D-Lactate | cytosol | 3.1.2.6 | WP_091452986.1 or WP_091461549.1 | -

Genes: WP_091451851.1, WP_091457668.1, WP_091457749.1, WP_091459695.1, WP_091452986.1, WP_091461549.1, WP_091464244.1, WP_091461398.1